2-deoxy-D-ribose 1-phosphate degradation in Iningainema tapete BLCC-T55

Class: Carbohydrate degradation. Proteins placed by automatic annotation (unreviewed entries).

Sub-pathway: D-glyceraldehyde 3-phosphate and acetaldehyde from 2-deoxy-alpha-D-ribose 1-phosphate
Step 2 of 2: deoxyribose-phosphate aldolase (EC 4.1.2.4). Genes: deoC (ICL16_32365, A0A8J6XP24)
  2-deoxy-D-ribose 5-phosphate = D-glyceraldehyde 3-phosphate + acetaldehyde [RHEA:12821]
